# Terpenoid backbone biosynthesis - Streptococcus lutetiensis
KEGG pathway slu00900
Organism: Streptococcus lutetiensis (Prokaryotes > Bacteria > Bacilli > Streptococcus)
Genes are placed on KEGG's reference pathway by orthology. The organism may not use every step.
Class: Metabolism > Metabolism of terpenoids and polyketides

Terpenoids, also known as isoprenoids, are a large class of natural products consisting of isoprene (C5) units. There are two biosynthetic pathways, the mevalonate pathway and the non-mevalonate pathway or the MEP/DOXP pathway, for the terpenoid building blocks: isopentenyl diphosphate (IPP) and dimethylallyl diphosphate (DMAPP). The action of prenyltransferases then generates higher-order building blocks: geranyl diphosphate (GPP), farsenyl diphosphate (FPP), and geranylgeranyl diphosphate (GGPP), which are the precursors of monoterpenoids (C10), sesquiterpenoids (C15), and diterpenoids (C20), respectively. Condensation of these building blocks gives rise to the precursors of sterols (C30) and carotenoids (C40). The MEP/DOXP pathway is absent in higher animals and fungi, but in green plants the MEP/DOXP and mevalonate pathways co-exist in separate cellular compartments. The MEP/DOXP pathway, operating in the plastids, is responsible for the formation of essential oil monoterpenes and linalyl acetate, some sesquiterpenes, diterpenes, and carotenoids and phytol. The mevalonate pathway, operating in the cytosol, gives rise to triterpenes, sterols, and most sesquiterpenes.

C10-C20 isoprenoid biosynthesis, bacteria (module M00364, complete in this genome):
1. Dimethylallyl diphosphate + Isopentenyl diphosphate => Geranyl diphosphate. Dimethylallyl diphosphate + Isopentenyl diphosphate <=> Diphosphate + Geranyl diphosphate (R01658, EC 2.5.1.1). Catalysed by geranylgeranyl diphosphate synthase, type II: KE3_0589.
2. Geranyl diphosphate + Isopentenyl diphosphate => trans,trans-Farnesyl diphosphate. Geranyl diphosphate + Isopentenyl diphosphate <=> Diphosphate + trans,trans-Farnesyl diphosphate (R02003, EC 2.5.1.10). Catalysed by geranylgeranyl diphosphate synthase, type II: KE3_0589.
3. trans,trans-Farnesyl diphosphate + Isopentenyl diphosphate => Geranylgeranyl diphosphate. trans,trans-Farnesyl diphosphate + Isopentenyl diphosphate <=> Diphosphate + Geranylgeranyl diphosphate (R02061, EC 2.5.1.29). Catalysed by geranylgeranyl diphosphate synthase, type II: KE3_0589.

C5 isoprenoid biosynthesis, mevalonate pathway (module M00095, partly present):
1. Acetyl-CoA <=> Acetoacetyl-CoA. Reaction R00238. No gene is listed for this step.
2. Acetoacetyl-CoA + Acetyl-CoA => (S)-3-Hydroxy-3-methylglutaryl-CoA. (S)-3-Hydroxy-3-methylglutaryl-CoA + CoA <=> Acetyl-CoA + H2O + Acetoacetyl-CoA (R01978, EC 2.3.3.10). Catalysed by hydroxymethylglutaryl-CoA synthase: KE3_1152.
3. (S)-3-Hydroxy-3-methylglutaryl-CoA => (R)-Mevalonate. Reaction R02082. No gene is listed for this step.
4. (R)-Mevalonate => (R)-5-Phosphomevalonate. ATP + (R)-Mevalonate <=> ADP + (R)-5-Phosphomevalonate (R02245, EC 2.7.1.36). Catalysed by mevalonate kinase: KE3_1159.
5. (R)-5-Phosphomevalonate => (R)-5-Diphosphomevalonate. ATP + (R)-5-Phosphomevalonate <=> ADP + (R)-5-Diphosphomevalonate (R03245, EC 2.7.4.2). Catalysed by phosphomevalonate kinase: KE3_1157.
6. (R)-5-Diphosphomevalonate => Isopentenyl diphosphate. ATP + (R)-5-Diphosphomevalonate <=> ADP + Orthophosphate + Isopentenyl diphosphate + CO2 (R01121, EC 4.1.1.33). Catalysed by diphosphomevalonate decarboxylase: KE3_1158.
7. Isopentenyl diphosphate <=> Dimethylallyl diphosphate (R01123, EC 5.3.3.2). Catalysed by isopentenyl-diphosphate Delta-isomerase: KE3_1156.

Further reactions:
(S)-3-Hydroxy-3-methylglutaryl-CoA <=> (R)-Mevalonate. (R)-Mevalonate + CoA + 2 NAD+ <=> (S)-3-Hydroxy-3-methylglutaryl-CoA + 2 NADH + 2 H+ (R02081, EC 1.1.1.88). Catalysed by hydroxymethylglutaryl-CoA reductase: KE3_1153.
D-Glyceraldehyde 3-phosphate + Pyruvate <=> 1-Deoxy-D-xylulose 5-phosphate. Pyruvate + D-Glyceraldehyde 3-phosphate <=> 1-Deoxy-D-xylulose 5-phosphate + CO2 (R05636, EC 2.2.1.7). Catalysed by 1-deoxy-D-xylulose-5-phosphate synthase: KE3_1194.
4-(Cytidine 5'-diphospho)-2-C-methyl-D-erythritol => 2-Phospho-4-(cytidine 5'-diphospho)-2-C-methyl-D-erythritol. 4-(Cytidine 5'-diphospho)-2-C-methyl-D-erythritol + ATP <=> 2-Phospho-4-(cytidine 5'-diphospho)-2-C-methyl-D-erythritol + ADP (R05634, EC 2.7.1.148). Catalysed by 4-diphosphocytidyl-2-C-methyl-D-erythritol kinase: KE3_0022.
trans,trans-Farnesyl diphosphate => di-trans,poly-cis-Undecaprenyl diphosphate. trans,trans-Farnesyl diphosphate + 8 Isopentenyl diphosphate <=> di-trans,poly-cis-Undecaprenyl diphosphate + 8 Diphosphate (R06447, EC 2.5.1.31). Catalysed by undecaprenyl diphosphate synthase: KE3_0159.

Compounds on the reference map, across all species:
Pyruvate; Acetyl-CoA; D-Glyceraldehyde 3-phosphate; Isopentenyl diphosphate; Dimethylallyl diphosphate; Acetoacetyl-CoA; Geranyl diphosphate; Geranylgeranyl diphosphate; (S)-3-Hydroxy-3-methylglutaryl-CoA; (R)-Mevalonate; trans,trans-Farnesyl diphosphate; (R)-5-Phosphomevalonate; (2E,6E)-Farnesol; (R)-5-Diphosphomevalonate; all-trans-Hexaprenyl diphosphate; cis-1,4-Polyisoprene; 2-trans,6-trans-Farnesal; all-trans-Nonaprenyl diphosphate; all-trans-Octaprenyl diphosphate; all-trans-Heptaprenyl diphosphate; all-trans-Pentaprenyl diphosphate; Protein C-terminal S-farnesyl-L-cysteine; di-trans,poly-cis-Undecaprenyl diphosphate; Protein C-terminal S-farnesyl-L-cysteine methyl ester; Phytyl diphosphate; ditrans,polycis-Polyprenyl diphosphate; Polyprenol; 2-C-Methyl-D-erythritol 4-phosphate; 4-(Cytidine 5'-diphospho)-2-C-methyl-D-erythritol; 2-Phospho-4-(cytidine 5'-diphospho)-2-C-methyl-D-erythritol; 1-Deoxy-D-xylulose 5-phosphate; 2-C-Methyl-D-erythritol 2,4-cyclodiphosphate; 1-Hydroxy-2-methyl-2-butenyl 4-diphosphate; Isoprene; 2-cis,6-trans-Farnesyl diphosphate; all-trans-Decaprenyl diphosphate; trans,octacis-Decaprenyl diphosphate; Farnesylcysteine; 2-cis,6-cis-Farnesyl diphosphate; tritrans,heptacis-Undecaprenyl diphosphate; trans,polycis-Polyprenyl diphosphate; S-Farnesyl protein; trans,trans-Farnesyl phosphate; Isopentenyl phosphate; (R)-Mevalonate 3-phosphate; (R)-Mevalonate 3,5-bisphosphate; trans-Anhydromevalonate 5-phosphate

Modules complete in this genome:
C10-C20 isoprenoid biosynthesis, bacteria (M00364)

Related pathways:
Glycolysis / Gluconeogenesis; Cysteine and methionine metabolism
